Pathway: ABC transporters - Candidatus Methanosuratincola verstraetei
KEGG pathway mvj02010
Organism: Candidatus Methanosuratincola verstraetei (Prokaryotes > Archaea > Thermoproteota > Methanosuratincola)
The steps and any description are KEGG's general ones. This genome's genes are matched to them by orthology.
Only part of this genome's gene assignments is listed here.
Class: Environmental Information Processing > Membrane transport

The ATP-binding cassette (ABC) transporters form one of the largest known protein families, and are widespread in bacteria, archaea, and eukaryotes. They couple ATP hydrolysis to active transport of a wide variety of substrates such as ions, sugars, lipids, sterols, peptides, proteins, and drugs. The structure of a prokaryotic ABC transporter usually consists of three components; typically two integral membrane proteins each having six transmembrane segments, two peripheral proteins that bind and hydrolyze ATP, and a periplasmic (or lipoprotein) substrate-binding protein. Many of the genes for the three components form operons as in fact observed in many bacterial and archaeal genomes. On the other hand, in a typical eukaryotic ABC transporter, the membrane spanning protein and the ATP-binding protein are fused, forming a multi-domain protein with the membrane-spanning domain (MSD) and the nucleotide-binding domain (NBD).

Interactions and regulation (reference wiring, genes placed by orthology)
* Key: -> activation, -| inhibition, => induced expression, =| repressed expression, --- binding, -+- dissociation, ..> indirect effect, -/- lost interaction, ... state change.
* Orthophosphate is linked to the complex of pstB + pstA + pstC + pstS (relation type not given)
* Adenosine/Inosine/Uridine is linked to ACO0C9_07525 [nupC] (relation type not given)
* Cobalt ion is linked to cbiQ (relation type not given)
* Nickel is linked to cbiQ (relation type not given)

Genes
* cbiQ (ACO0C9_04495): cobalt/nickel transport system permease protein [K02008]
* pstB (ACO0C9_01005): phosphate ABC transporter ATP-binding protein PstB [K02036; EC 7.3.2.1]
* pstC (ACO0C9_01015): phosphate transport system permease protein [K02037]
* pstA (ACO0C9_01010): phosphate transport system permease protein [K02038]
* pstS (ACO0C9_01020): phosphate transport system substrate-binding protein [K02040]
* ACO0C9_07525: ABC transporter permease [K23536]
